One subsystem of EMBL GEMs Desulfotomaculum arcticum DSM 17038, a genome-scale metabolic model of Desulfotomaculum arcticum DSM 17038: 25 reactions and 20 genes.
The model file names no subsystems; reactions are grouped by the subsystem or pathway that their identifiers have in BiGG, VMH, KEGG or MetaCyc, so a group may be only a fragment of its pathway.

1. Chloride transport out via proton antiport (2:1) (periplasm)
   H+ [cytosol] + 2 Chloride [periplasm] -> 2 Chloride [cytosol] + H+ [periplasm]
   Genes: WP_092471434.1

2. Copper transport in via permease (no H+)
   Cu2+ [periplasm] -> Cu2+ [cytosol]
   Genes: WP_092472589.1

3. Fe-enterobactin transport via ABC system (periplasm), EC 3.6.3.34
   ATP [cytosol] + H2O [cytosol] + Fe-enterobactin [periplasm] -> ADP [cytosol] + Fe-enterobactin [cytosol] + H+ [cytosol] + Phosphate [cytosol]

4. Fe-enterobactin reduction (Fe(III)-unloading)
   2 Fe-enterobactin + Reduced FMN -> 2 Enterochelin + 2 Fe2+ + FMN + 2 H+  (cytosol)

5. Iron (Fe+2) transport out via proton antiport (periplasm)
   Fe2+ [cytosol] + H+ [periplasm] -> H+ [cytosol] + Fe2+ [periplasm]
   Genes: WP_092470940.1

6. Iron (II) transport via ABC system (periplasm)
   ATP [cytosol] + H2O [cytosol] + Fe2+ [periplasm] -> ADP [cytosol] + Fe2+ [cytosol] + H+ [cytosol] + Phosphate [cytosol]
   Genes: WP_092469948.1 or WP_092471873.1

7. Iron (+2) transport in via permease (no H+)
   Fe2+ [periplasm] -> Fe2+ [cytosol]
   Genes: WP_092472589.1

8. Enterochelin transport (secretion periplasm)
   Enterochelin [periplasm] + H+ [periplasm] -> H+ [cytosol] + Enterochelin [extracellular space]
   Genes: WP_092473100.1

9. Magnesium (Mg+2) ABC transporter (ubtake, periplasm), EC 3.6.3.2
   ATP [cytosol] + H2O [cytosol] + Magnesium [periplasm] -> ADP [cytosol] + H+ [cytosol] + Magnesium [cytosol] + Phosphate [cytosol]
   Genes: WP_092471229.1

10. Sodium transport out via proton antiport (cytoplasm to periplasm)
   Sodium [cytosol] + H+ [periplasm] -> H+ [cytosol] + Sodium [periplasm]
   Genes: WP_092471677.1 or WP_092471746.1 or WP_092472126.1 or WP_092474450.1

11. Ammonia reversible transport (periplasm)
   Ammonium [periplasm] <-> Ammonium [cytosol]
   Genes: none (spontaneous)

12. Sulfate transport via ABC system (periplasm), EC 3.6.3.25
   ATP [cytosol] + H2O [cytosol] + Sulfate [periplasm] -> ADP [cytosol] + H+ [cytosol] + Phosphate [cytosol] + Sulfate [cytosol]

13. Cadmium (Cd+2) transport out via proton antiport (periplasm)
   Cadmium [cytosol] + H+ [periplasm] -> H+ [cytosol] + Cadmium [periplasm]
   Genes: WP_092468554.1 or WP_092470940.1

14. Cadmium (+2) transport in via permease (no H+)
   Cadmium [periplasm] -> Cadmium [cytosol]
   Genes: WP_092472589.1

15. Cobalt (Co+2) transport out via proton antiport (periplasm)
   Co2+ [cytosol] + H+ [periplasm] -> H+ [cytosol] + Co2+ [periplasm]
   Genes: WP_092468554.1 or WP_092470940.1

16. Cobalt transport in via permease (no H+)
   Co2+ [periplasm] -> Co2+ [cytosol]
   Genes: WP_092472589.1

17. Potassium transport in via proton symport (periplasm)
   H+ [periplasm] + Potassium [periplasm] -> H+ [cytosol] + Potassium [cytosol]
   Genes: WP_092469585.1

18. Potassium transport out via proton antiport (periplasm)
   Potassium [cytosol] + H+ [periplasm] -> H+ [cytosol] + Potassium [periplasm]
   Genes: WP_092470147.1 or WP_092471746.1 or WP_092472126.1

19. Manganese (Mn+2) transport out via proton antiport (periplasm)
   Mn2+ [cytosol] + H+ [periplasm] -> H+ [cytosol] + Mn2+ [periplasm]
   Genes: WP_092468554.1 or WP_092470940.1

20. Manganese transport in via permease (no H+)
   Mn2+ [periplasm] -> Mn2+ [cytosol]
   Genes: WP_092472589.1

21. Nickle (Ni+2) transport out via proton antiport (periplasm)
   Nickel [cytosol] + H+ [periplasm] -> H+ [cytosol] + Nickel [periplasm]
   Genes: WP_092468554.1 or WP_092470940.1

22. Nickel transport via ABC system (uptake, periplasm), EC 3.6.3.24
   ATP [cytosol] + H2O [cytosol] + Nickel [periplasm] -> ADP [cytosol] + H+ [cytosol] + Nickel [cytosol] + Phosphate [cytosol]
   Genes: WP_092471219.1 and WP_092471783.1 and WP_092473406.1

23. Zinc (Zn+2) transport out via proton antiport (periplasm)
   Zinc [cytosol] + H+ [periplasm] -> H+ [cytosol] + Zinc [periplasm]
   Genes: WP_092468554.1 or WP_092470940.1

24. Zinc transport in via permease (no H+)
   Zinc [periplasm] -> Zinc [cytosol]
   Genes: WP_092472589.1

25. Zinc (Zn+2) transport via ABC system (periplasm), EC 3.6.3.5
   ATP [cytosol] + H2O [cytosol] + Zinc [periplasm] -> ADP [cytosol] + H+ [cytosol] + Phosphate [cytosol] + Zinc [cytosol]
   Genes: WP_092471572.1 and WP_092471573.1 and WP_092471574.1

Subsystem: Inorganic Ion Transport and Metabolism